brassinosteroid biosynthesis I

Organism: Solanum melongena
Source: EggplantCyc enzyme list, placed on PMN pathways by enzyme name (computationally predicted pathway/genome database)

Reactions in order:
1. campesterol => campest-4-en-3β-ol (EC 5.3.3.1; RXN-709)
   no enzyme is linked to this step in the database
2. campest-4-en-3β-ol + NAD+ => campest-4-en-3-one + NADH + H+ (EC 1.1.1.357; RXN-710)
   no enzyme is linked to this step in the database
3. H+ + campest-4-en-3-one + NADPH => (5α)-campestan-3-one + NADP+ (EC 1.3.1; RXN-711)
   no enzyme is linked to this step in the database
4. (5α)-campestan-3-one + a reduced two electron carrier => campestanol + an oxidized electron carrier (EC 1.1; RXN-712)
   no enzyme is linked to this step in the database
5. H+ + campestanol + dioxygen + NADPH => 6-deoxocathasterone + H2O + NADP+ (EC 1.14.13; RXN-773)
   enzyme: campestanol hydroxylase, encoded by SME2.5_00099.1_G00022.1, SME2.5_03087.1_G00004.1, SME2.5_01445.1_G00019.1, SME2.5_11259.1_G00004.1
6. 6-deoxocathasterone + dioxygen + a reduced two electron carrier => 6-deoxoteasterone + H2O + an oxidized electron carrier (EC 1.14.99; RXN-774)
   enzyme: 6-deoxocathasterone hydroxylase, encoded by SME2.5_05698.1_G00004.1
7. 6-deoxoteasterone + an oxidized electron carrier => 3-dehydro-6-deoxoteasterone + a reduced two electron carrier (EC 1.1; RXN-775)
   no enzyme is linked to this step in the database
8. 3-dehydro-6-deoxoteasterone + a reduced two electron carrier => 6-deoxotyphasterol + an oxidized electron carrier (EC 1.1; RXN-776)
   no enzyme is linked to this step in the database
9. 6-deoxotyphasterol + dioxygen + a reduced [NADPH-hemoprotein reductase] => 6-deoxocastasterone + H2O + an oxidized [NADPH-hemoprotein reductase] (EC 1.14.14; RXN-777)
   enzyme: 6-deoxotyphasterol C-23 hydroxylase, encoded by SME2.5_00626.1_G00012.1, SME2.5_00629.1_G00013.1
10. 6-deoxocastasterone + dioxygen + NADPH + H+ => 6α-hydroxy-castasterone + H2O + NADP+ (EC 1.14.13; RXN-778)
   no enzyme is linked to this step in the database
11. 6α-hydroxy-castasterone + NADP+ => castasterone + NADPH + H+ (EC 1.1.1; RXN-779)
   enzyme: castasterone synthase, encoded by SME2.5_00037.1_G00011.1, SME2.5_03122.1_G00009.1
12. 6-deoxotyphasterol + dioxygen + NADPH + H+ => 6-hydroxytyphasterol + H2O + NADP+ (EC 1.14.13; RXN-4241)
   no enzyme is linked to this step in the database
   follows step 8
13. 6-hydroxytyphasterol + NADP+ => typhasterol + NADPH + H+ (EC 1.1.1; RXN-16171)
   no enzyme is linked to this step in the database
14. 3-dehydro-6-deoxoteasterone + dioxygen + NADPH + H+ => 3-dehydro-6-hydroxyteasterone + H2O + NADP+ (EC 1.14.13; RXN-11535)
   no enzyme is linked to this step in the database
   follows step 7
15. 3-dehydro-6-hydroxyteasterone + NADP+ => 3-dehydroteasterone + NADPH + H+ (EC 1.1.1; RXN-16173)
   no enzyme is linked to this step in the database
16. 6-deoxoteasterone + dioxygen + NADPH + H+ => 6-hydroxyteasterone + H2O + NADP+ (EC 1.14.13; RXN-11536)
   no enzyme is linked to this step in the database
   follows step 6
17. 6-hydroxyteasterone + NADP+ => teasterone + NADPH + H+ (EC 1.1.1; RXN-16172)
   no enzyme is linked to this step in the database
18. campestanol + dioxygen + a reduced two electron carrier => (6α)-hydroxycampestanol + H2O + an oxidized electron carrier (EC 1.14.99; RXN-713)
   no enzyme is linked to this step in the database
   follows step 4
19. (6α)-hydroxycampestanol + an oxidized electron carrier => 6-oxocampestanol + a reduced two electron carrier (RXN-714)
   no enzyme is linked to this step in the database
20. H+ + 6-oxocampestanol + dioxygen + NADPH => cathasterone + H2O + NADP+ (EC 1.14.13; RXN-715)
   enzyme: 6-oxocampestanol hydroxylase, encoded by SME2.5_00099.1_G00022.1, SME2.5_03087.1_G00004.1, SME2.5_01445.1_G00019.1, SME2.5_11259.1_G00004.1
21. cathasterone + dioxygen + a reduced two electron carrier => teasterone + H2O + an oxidized electron carrier (EC 1.14.99; RXN-716)
   enzyme: cathasterone hydroxylase, encoded by SME2.5_05698.1_G00004.1
22. teasterone + an oxidized electron carrier => 3-dehydroteasterone + a reduced two electron carrier (RXN-717)
   no enzyme is linked to this step in the database
   follows step 17
23. 3-dehydroteasterone + a reduced two electron carrier => typhasterol + an oxidized electron carrier (RXN-718)
   no enzyme is linked to this step in the database
   follows step 15
24. typhasterol + dioxygen + a reduced two electron carrier => castasterone + H2O + an oxidized electron carrier (EC 1.14.99; RXN-719)
   enzyme: typhasterol C-23 hydroxylase, encoded by SME2.5_00626.1_G00012.1, SME2.5_00629.1_G00013.1
   follows step 13
25. H+ + castasterone + NADPH + dioxygen => brassinolide + NADP+ + H2O (EC 1.14.13; RXN-720)
   enzyme: brassinolide synthase, encoded by SME2.5_00037.1_G00011.1, SME2.5_03122.1_G00009.1
   follows step 11

Genes (9): SME2.5_00099.1_G00022.1, SME2.5_03087.1_G00004.1, SME2.5_01445.1_G00019.1, SME2.5_11259.1_G00004.1, SME2.5_05698.1_G00004.1, SME2.5_00626.1_G00012.1, SME2.5_00629.1_G00013.1, SME2.5_00037.1_G00011.1, SME2.5_03122.1_G00009.1

Identifier: PWY-699
Synonyms: brassinosteroid biosynthesis - early and late C-6 oxidation pathways
Pathway class: Brassinosteroid Biosynthesis
Evidence in the reference record: experimental
References: PMID 11746219, 10982435, 11268216, 9865154, 14502988, 17138693

Summary (from the reference record of this pathway):
Brassinosteroids are steroidal hormones that regulate the growth and development of plants. Brassinosteroids are C27, C28 and C29 steroids depending on their C-24 alkyl substituents. More than 50 free, naturally occurring brassinosteroids have been identified in plants, of which brassinolide (BL) is the most biologically active C28, and together with its C28 congeners, is distributed widely in the plant kingdom [PMID 15012241]. The biosynthesis pathway of brassinolide was initially elucidated using cultured Catharanthus roseus cells. Extensive metabolic studies suggested parallel-branched brassinolide pathways, namely the early and late C-6 oxidation pathways [PMID 14502988]. It has proposed that the late C-6 oxidation pathway plays a predominant role in the light, whereas the early C-6 oxidation pathway is dominant in the dark [PMID 10982435]. Recent studies suggest that there is a crosstalk between these parallel pathways, implying that they are not totally autonomous. The operation of an early C-22 oxidation branch of the brassinosteroid biosynthetic pathway has also been demonstrated (see brassinosteroid biosynthesis II) [PMID 12376657]. Thus, brassinosteroid biosynthesis pathways are highly networked. The identification of Arabidopsis mutants defective in enzymes of the various branches of the brassinosteroids biosynthesis pathway has been instrumental in the elucidation of the many steps of the biosynthesis of those compounds. Those mutants often display a dwarf phenotype. Although the current evidence indicates that both the early and late C-6 oxidation pathways are common in the plant kingdom, as seen in plants such as rice, pea and zinnia [PMID 11161013, 12223591, 12445121], it appears that in tomato and tobacco the late C-6 oxidation pathway is predominant as endogenous brassinosteroids of these species comprise only members of this branch [PMID 11551544, 10631252, 9990098]. A putative brassinosteroid receptor has been described: BRI1 [PMID 11268216]. Although many of the genes encoding brassinosteroid biosynthetic enzymes have been cloned using brassinosteroid biosynthetic mutants, with the exception of the enzymes encoded by DWF4 and DET2, few have been expressed and purified.
